Ubiquinone and other terpenoid-quinone biosynthesis in Lactiplantibacillus argentoratensis DSM 16365
Subsystem of Lactobacillus plantarum subsp. argentoratensis DSM 16365 (Tjmoutinho/Lactobacillus), a genome-scale metabolic model of Lactiplantibacillus argentoratensis DSM 16365. It holds 7 reactions and 8 genes.
The model file names no subsystems; reactions are grouped by the subsystem or pathway that their identifiers have in BiGG, VMH, KEGG or MetaCyc, so a group may be only a fragment of its pathway.

- 2-Oxoglutarate + L-Tyrosine <=> L-Glutamate + p-hydroxyphenylpyruvate in the cytosol. L-Tyrosine:2-oxoglutarate aminotransferase (EC 2.6.1.1, 2.6.1.5, 2.6.1.57), encoded by (1423831_._3_._peg_._1867 or 1423831_._3_._peg_._2861 or 1423831_._3_._peg_._3011 or 1423831_._3_._peg_._3012 or 1423831_._3_._peg_._694 or 1423831_._3_._peg_._923 or 1423831_._3_._peg_._925) or 1423831_._3_._peg_._1525.
- S-Adenosyl-L-methionine + 2-Octaprenyl-6-hydroxyphenol => S-Adenosyl-homocysteine + H+ + 2-Octaprenyl-6-methoxyphenol in the cytosol. S-adenosyl-L-methionine:3-(all-trans-octaprenyl)benzene-1,2-diol 2-O-methyltransferase (EC 2.1.1.222), no gene assigned.
- S-Adenosyl-L-methionine + 2-Octaprenyl-6-methoxy-1,4-benzoquinone => S-Adenosyl-homocysteine + H+ + 2-Octaprenyl-3-methyl-6-methoxy-1,4-benzoquinone in the cytosol. rxn03397_c (EC 2.1.1.201), no gene assigned.
- NADPH + O2 + H+ + 2-Octaprenyl-3-methyl-6-methoxy-1,4-benzoquinone => H2O + NADP + 2-Octaprenyl-3-methyl-5-hydroxy-6-methoxy-1,4-benzoquinone in the cytosol. 2-Octaprenyl-3-methyl-6-methoxy-1,4-benzoquinone ,NADPH2:oxygen oxidoreductase (EC 1.14.13.-), no gene assigned.
- S-Adenosyl-L-methionine + 2-Octaprenyl-3-methyl-5-hydroxy-6-methoxy-1,4-benzoquinone => S-Adenosyl-homocysteine + H+ + Ubiquinone-8 in the cytosol. 3-demethylubiquinone-9 3-o-methyltransferase (EC 2.1.1.64), no gene assigned.
- 4-Hydroxybenzoate + Farnesylfarnesylgeraniol => PPi + H+ + 3-Octaprenyl-4-hydroxybenzoate in the cytosol. all-trans-octaprenyl-diphosphate:4-hydroxybenzoate 3-octaprenyltransferase (EC 2.5.1.-, 2.5.1.39), no gene assigned.
- H+ + 3-Octaprenyl-4-hydroxybenzoate => CO2 + 2-Octaprenylphenol in the cytosol. 3-octaprenyl-4-hydroxybenzoate carboxy-lyase (EC 4.1.1.-), no gene assigned.

Genes: 1423831_._3_._peg_._1867, 1423831_._3_._peg_._2861, 1423831_._3_._peg_._3011, 1423831_._3_._peg_._3012, 1423831_._3_._peg_._694, 1423831_._3_._peg_._923, 1423831_._3_._peg_._925, 1423831_._3_._peg_._1525